EMBL GEMs Chryseobacterium soldanellicola DSM 17072: Threonine and Lysine Metabolism
Organism: Chryseobacterium soldanellicola DSM 17072
11 reactions and 11 genes.
The model file names no subsystems; reactions are grouped by the subsystem or pathway that their identifiers have in BiGG, VMH, KEGG or MetaCyc, so a group may be only a fragment of its pathway.

1. Aspartate kinase (ASPK), EC 2.7.2.4
   L-Aspartate + ATP <=> 4-Phospho-L-aspartate + ADP  (cytosol)
   Genes: WP_089754507.1 or WP_089755809.1

2. Aspartate-semialdehyde dehydrogenase (ASAD), EC 1.2.1.11
   L-Aspartate 4-semialdehyde + NADP+ + Phosphate <=> 4-Phospho-L-aspartate + H+ + NADPH  (cytosol)
   Genes: WP_089753830.1 or WP_089754882.1

3. L-allo-threonine dehydrogenase (ATHRDHr), EC 1.1.1.381
   L-Allo-threonine + NADP+ <=> L-2-Amino-3-oxobutanoate + H+ + NADPH  (cytosol)
   Genes: WP_089755221.1

4. Homoserine dehydrogenase (NADPH) (HSDy), EC 1.1.1.3
   L-Homoserine + NADP+ <=> L-Aspartate 4-semialdehyde + H+ + NADPH  (cytosol)
   Genes: WP_089754507.1

5. Dihydrodipicolinate synthase (DHDPS)
   L-Aspartate 4-semialdehyde + Pyruvate => 2,3-Dihydrodipicolinate + H+ + 2 H2O  (cytosol)
   Genes: WP_089753807.1

6. Dihydrodipicolinate reductase (NADPH) (DHDPRy), EC 1.3.1.26
   2,3-Dihydrodipicolinate + H+ + NADPH => NADP+ + 2,3,4,5-Tetrahydrodipicolinate  (cytosol)
   Genes: WP_089753379.1

7. Tetrahydrodipicolinate succinylase (THDPS), EC 2.3.1.117
   H2O + Succinyl-CoA + 2,3,4,5-Tetrahydrodipicolinate => CoA + N-Succinyl-2-L-amino-6-oxoheptanedioate  (cytosol)
   Genes: WP_089752522.1 or WP_089757115.1

8. Succinyldiaminopimelate transaminase (SDPTA), EC 2.6.1.17
   2-Oxoglutarate + N-Succinyl-LL-2,6-diaminoheptanedioate <=> L-Glutamate + N-Succinyl-2-L-amino-6-oxoheptanedioate  (cytosol)

9. Succinyl-diaminopimelate desuccinylase (SDPDS), EC 3.5.1.18
   H2O + N-Succinyl-LL-2,6-diaminoheptanedioate => LL-2,6-Diaminoheptanedioate + Succinate  (cytosol)

10. Diaminopimelate epimerase (DAPE), EC 5.1.1.7
   LL-2,6-Diaminoheptanedioate <=> Meso-2,6-Diaminoheptanedioate  (cytosol)
   Genes: WP_089752648.1

11. Diaminopimelate decarboxylase (DAPDC), EC 4.1.1.20
   Meso-2,6-Diaminoheptanedioate + H+ => CO2 + L-Lysine  (cytosol)
   Genes: WP_089755350.1